One subsystem of ecModel (Yeast-Species-GEMs, ec_Eremothecium_sinecaudum_GEM), a genome-scale metabolic model of Eremothecium sinecaudum: 3 reactions and 3 genes.

1. 2-aceto-2-hydroxybutanoate synthase, EC 2.2.1.6
   2-oxobutanoate + H+ + pyruvate -> (S)-2-acetyl-2-hydroxybutanoate + CO2  (mitochondrion)
   Genes: (ILV6 and ILV2) or ILV2

2. 3-isopropylmalate dehydrogenase, EC 1.1.1.85
   (2R,3S)-3-isopropylmalate + NAD -> (2S)-2-isopropyl-3-oxosuccinate + H+ + NADH  (cytoplasm)
   Genes: LEU2

3. acetolactate synthase, EC 2.2.1.6
   H+ + 2 pyruvate -> 2-acetyllactic acid + CO2  (mitochondrion)
   Genes: (ILV6 and ILV2) or ILV2

Subsystem: C5-Branched dibasic acid metabolism